TRIUR3_32699 targets (part 4 of 4)
Triticum urartu, PlantRegMap

Method: promoter scan with the factor's binding motif, no further support

Genes with the motif in their promoter, continued:
TRIUR3_25629, TRIUR3_25637, TRIUR3_25639, TRIUR3_25646, TRIUR3_25647, TRIUR3_25648, TRIUR3_25661, TRIUR3_25662, TRIUR3_25663, TRIUR3_25664, TRIUR3_25667, TRIUR3_25677, TRIUR3_25679, TRIUR3_25681, TRIUR3_25682, TRIUR3_25689, TRIUR3_25699, TRIUR3_25703, TRIUR3_25705, TRIUR3_25717, TRIUR3_25718, TRIUR3_25722, TRIUR3_25723, TRIUR3_25724, TRIUR3_25729,
TRIUR3_25740, TRIUR3_25750, TRIUR3_25752, TRIUR3_25754, TRIUR3_25755, TRIUR3_25762, TRIUR3_25763, TRIUR3_25765, TRIUR3_25770, TRIUR3_25777, TRIUR3_25778, TRIUR3_25780, TRIUR3_25785, TRIUR3_25788, TRIUR3_25789, TRIUR3_25806, TRIUR3_25813, TRIUR3_25814, TRIUR3_25815, TRIUR3_25817, TRIUR3_25819, TRIUR3_25822, TRIUR3_25828, TRIUR3_25829, TRIUR3_25832,
TRIUR3_25835, TRIUR3_25836, TRIUR3_25848, TRIUR3_25858, TRIUR3_25866, TRIUR3_25872, TRIUR3_25876, TRIUR3_25878, TRIUR3_25880, TRIUR3_25897, TRIUR3_25902, TRIUR3_25903, TRIUR3_25907, TRIUR3_25912, TRIUR3_25914, TRIUR3_25917, TRIUR3_25919, TRIUR3_25921, TRIUR3_25930, TRIUR3_25939, TRIUR3_25941, TRIUR3_25945, TRIUR3_25947, TRIUR3_25959, TRIUR3_25968,
TRIUR3_25972, TRIUR3_25979, TRIUR3_25984, TRIUR3_25985, TRIUR3_25989, TRIUR3_26005, TRIUR3_26020, TRIUR3_26024, TRIUR3_26025, TRIUR3_26029, TRIUR3_26030, TRIUR3_26035, TRIUR3_26042, TRIUR3_26045, TRIUR3_26048, TRIUR3_26055, TRIUR3_26064, TRIUR3_26082, TRIUR3_26089, TRIUR3_26093, TRIUR3_26097, TRIUR3_26104, TRIUR3_26110, TRIUR3_26119, TRIUR3_26123,
TRIUR3_26126, TRIUR3_26127, TRIUR3_26131, TRIUR3_26143, TRIUR3_26155, TRIUR3_26156, TRIUR3_26160, TRIUR3_26163, TRIUR3_26164, TRIUR3_26173, TRIUR3_26177, TRIUR3_26182, TRIUR3_26190, TRIUR3_26192, TRIUR3_26203, TRIUR3_26204, TRIUR3_26206, TRIUR3_26209, TRIUR3_26213, TRIUR3_26216, TRIUR3_26220, TRIUR3_26221, TRIUR3_26232, TRIUR3_26243, TRIUR3_26246,
TRIUR3_26248, TRIUR3_26253, TRIUR3_26264, TRIUR3_26269, TRIUR3_26280, TRIUR3_26289, TRIUR3_26296, TRIUR3_26297, TRIUR3_26299, TRIUR3_26302, TRIUR3_26303, TRIUR3_26311, TRIUR3_26312, TRIUR3_26318, TRIUR3_26333, TRIUR3_26334, TRIUR3_26336, TRIUR3_26341, TRIUR3_26344, TRIUR3_26345, TRIUR3_26349, TRIUR3_26351, TRIUR3_26356, TRIUR3_26357, TRIUR3_26358,
TRIUR3_26370, TRIUR3_26376, TRIUR3_26377, TRIUR3_26382, TRIUR3_26389, TRIUR3_26391, TRIUR3_26395, TRIUR3_26397, TRIUR3_26403, TRIUR3_26409, TRIUR3_26424, TRIUR3_26431, TRIUR3_26433, TRIUR3_26436, TRIUR3_26437, TRIUR3_26438, TRIUR3_26444, TRIUR3_26445, TRIUR3_26458, TRIUR3_26461, TRIUR3_26468, TRIUR3_26473, TRIUR3_26483, TRIUR3_26495, TRIUR3_26501,
TRIUR3_26503, TRIUR3_26504, TRIUR3_26506, TRIUR3_26524, TRIUR3_26526, TRIUR3_26531, TRIUR3_26532, TRIUR3_26540, TRIUR3_26542, TRIUR3_26544, TRIUR3_26545, TRIUR3_26547, TRIUR3_26552, TRIUR3_26554, TRIUR3_26559, TRIUR3_26574, TRIUR3_26575, TRIUR3_26584, TRIUR3_26588, TRIUR3_26597, TRIUR3_26599, TRIUR3_26602, TRIUR3_26603, TRIUR3_26605, TRIUR3_26606,
TRIUR3_26608, TRIUR3_26609, TRIUR3_26611, TRIUR3_26627, TRIUR3_26641, TRIUR3_26642, TRIUR3_26652, TRIUR3_26654, TRIUR3_26664, TRIUR3_26666, TRIUR3_26667, TRIUR3_26672, TRIUR3_26683, TRIUR3_26684, TRIUR3_26698, TRIUR3_26701, TRIUR3_26710, TRIUR3_26716, TRIUR3_26718, TRIUR3_26724, TRIUR3_26726, TRIUR3_26728, TRIUR3_26733, TRIUR3_26736, TRIUR3_26743,
TRIUR3_26744, TRIUR3_26747, TRIUR3_26749, TRIUR3_26757, TRIUR3_26768, TRIUR3_26772, TRIUR3_26776, TRIUR3_26784, TRIUR3_26785, TRIUR3_26791, TRIUR3_26796, TRIUR3_26810, TRIUR3_26823, TRIUR3_26827, TRIUR3_26834, TRIUR3_26836, TRIUR3_26843, TRIUR3_26845, TRIUR3_26850, TRIUR3_26858, TRIUR3_26867, TRIUR3_26876, TRIUR3_26885, TRIUR3_26893, TRIUR3_26904,
TRIUR3_26916, TRIUR3_26917, TRIUR3_26918, TRIUR3_26919, TRIUR3_26921, TRIUR3_26928, TRIUR3_26938, TRIUR3_26942, TRIUR3_26946, TRIUR3_26952, TRIUR3_26959, TRIUR3_26971, TRIUR3_26972, TRIUR3_26973, TRIUR3_26978, TRIUR3_26981, TRIUR3_26983, TRIUR3_26985, TRIUR3_26990, TRIUR3_26992, TRIUR3_26996, TRIUR3_26998, TRIUR3_27003, TRIUR3_27007, TRIUR3_27009,
TRIUR3_27012, TRIUR3_27016, TRIUR3_27018, TRIUR3_27020, TRIUR3_27037, TRIUR3_27042, TRIUR3_27046, TRIUR3_27050, TRIUR3_27055, TRIUR3_27056, TRIUR3_27075, TRIUR3_27077, TRIUR3_27081, TRIUR3_27090, TRIUR3_27093, TRIUR3_27095, TRIUR3_27097, TRIUR3_27099, TRIUR3_27101, TRIUR3_27105, TRIUR3_27106, TRIUR3_27111, TRIUR3_27112, TRIUR3_27114, TRIUR3_27124,
TRIUR3_27127, TRIUR3_27128, TRIUR3_27137, TRIUR3_27139, TRIUR3_27143, TRIUR3_27145, TRIUR3_27147, TRIUR3_27157, TRIUR3_27170, TRIUR3_27182, TRIUR3_27188, TRIUR3_27192, TRIUR3_27210, TRIUR3_27215, TRIUR3_27226, TRIUR3_27232, TRIUR3_27234, TRIUR3_27243, TRIUR3_27247, TRIUR3_27249, TRIUR3_27250, TRIUR3_27253, TRIUR3_27256, TRIUR3_27267, TRIUR3_27268,
TRIUR3_27274, TRIUR3_27285, TRIUR3_27286, TRIUR3_27292, TRIUR3_27298, TRIUR3_27300, TRIUR3_27310, TRIUR3_27311, TRIUR3_27315, TRIUR3_27323, TRIUR3_27329, TRIUR3_27336, TRIUR3_27341, TRIUR3_27343, TRIUR3_27344, TRIUR3_27355, TRIUR3_27359, TRIUR3_27364, TRIUR3_27365, TRIUR3_27371, TRIUR3_27379, TRIUR3_27384, TRIUR3_27387, TRIUR3_27393, TRIUR3_27401,
TRIUR3_27404, TRIUR3_27410, TRIUR3_27412, TRIUR3_27417, TRIUR3_27419, TRIUR3_27422, TRIUR3_27431, TRIUR3_27435, TRIUR3_27441, TRIUR3_27443, TRIUR3_27444, TRIUR3_27451, TRIUR3_27454, TRIUR3_27457, TRIUR3_27461, TRIUR3_27462, TRIUR3_27466, TRIUR3_27467, TRIUR3_27478, TRIUR3_27490, TRIUR3_27491, TRIUR3_27501, TRIUR3_27504, TRIUR3_27506, TRIUR3_27510,
TRIUR3_27521, TRIUR3_27525, TRIUR3_27529, TRIUR3_27531, TRIUR3_27532, TRIUR3_27535, TRIUR3_27552, TRIUR3_27555, TRIUR3_27556, TRIUR3_27557, TRIUR3_27558, TRIUR3_27566, TRIUR3_27582, TRIUR3_27585, TRIUR3_27593, TRIUR3_27597, TRIUR3_27602, TRIUR3_27604, TRIUR3_27607, TRIUR3_27609, TRIUR3_27617, TRIUR3_27619, TRIUR3_27622, TRIUR3_27623, TRIUR3_27626,
TRIUR3_27627, TRIUR3_27631, TRIUR3_27636, TRIUR3_27638, TRIUR3_27640, TRIUR3_27642, TRIUR3_27643, TRIUR3_27645, TRIUR3_27647, TRIUR3_27650, TRIUR3_27653, TRIUR3_27667, TRIUR3_27678, TRIUR3_27685, TRIUR3_27690, TRIUR3_27699, TRIUR3_27703, TRIUR3_27707, TRIUR3_27710, TRIUR3_27714, TRIUR3_27723, TRIUR3_27729, TRIUR3_27734, TRIUR3_27746, TRIUR3_27754,
TRIUR3_27756, TRIUR3_27763, TRIUR3_27769, TRIUR3_27775, TRIUR3_27781, TRIUR3_27784, TRIUR3_27785, TRIUR3_27787, TRIUR3_27788, TRIUR3_27794, TRIUR3_27796, TRIUR3_27799, TRIUR3_27801, TRIUR3_27802, TRIUR3_27806, TRIUR3_27826, TRIUR3_27829, TRIUR3_27832, TRIUR3_27833, TRIUR3_27838, TRIUR3_27846, TRIUR3_27859, TRIUR3_27860, TRIUR3_27862, TRIUR3_27869,
TRIUR3_27877, TRIUR3_27879, TRIUR3_27892, TRIUR3_27908, TRIUR3_27911, TRIUR3_27917, TRIUR3_27918, TRIUR3_27922, TRIUR3_27925, TRIUR3_27927, TRIUR3_27928, TRIUR3_27933, TRIUR3_27939, TRIUR3_27941, TRIUR3_27943, TRIUR3_27944, TRIUR3_27946, TRIUR3_27947, TRIUR3_27959, TRIUR3_27960, TRIUR3_27965, TRIUR3_27969, TRIUR3_27975, TRIUR3_27978, TRIUR3_27984,
TRIUR3_27986, TRIUR3_27994, TRIUR3_28002, TRIUR3_28010, TRIUR3_28012, TRIUR3_28014, TRIUR3_28021, TRIUR3_28028, TRIUR3_28035, TRIUR3_28043, TRIUR3_28050, TRIUR3_28053, TRIUR3_28055, TRIUR3_28057, TRIUR3_28059, TRIUR3_28063, TRIUR3_28066, TRIUR3_28067, TRIUR3_28068, TRIUR3_28070, TRIUR3_28074, TRIUR3_28081, TRIUR3_28084, TRIUR3_28109, TRIUR3_28120,
TRIUR3_28126, TRIUR3_28129, TRIUR3_28130, TRIUR3_28136, TRIUR3_28138, TRIUR3_28141, TRIUR3_28149, TRIUR3_28152, TRIUR3_28161, TRIUR3_28168, TRIUR3_28170, TRIUR3_28187, TRIUR3_28191, TRIUR3_28193, TRIUR3_28197, TRIUR3_28200, TRIUR3_28205, TRIUR3_28209, TRIUR3_28213, TRIUR3_28226, TRIUR3_28229, TRIUR3_28232, TRIUR3_28235, TRIUR3_28246, TRIUR3_28253,
TRIUR3_28254, TRIUR3_28261, TRIUR3_28269, TRIUR3_28277, TRIUR3_28278, TRIUR3_28286, TRIUR3_28287, TRIUR3_28298, TRIUR3_28307, TRIUR3_28326, TRIUR3_28327, TRIUR3_28333, TRIUR3_28338, TRIUR3_28344, TRIUR3_28346, TRIUR3_28347, TRIUR3_28352, TRIUR3_28363, TRIUR3_28364, TRIUR3_28366, TRIUR3_28374, TRIUR3_28377, TRIUR3_28380, TRIUR3_28382, TRIUR3_28384,
TRIUR3_28387, TRIUR3_28389, TRIUR3_28390, TRIUR3_28416, TRIUR3_28419, TRIUR3_28423, TRIUR3_28429, TRIUR3_28448, TRIUR3_28449, TRIUR3_28450, TRIUR3_28451, TRIUR3_28452, TRIUR3_28453, TRIUR3_28471, TRIUR3_28472, TRIUR3_28476, TRIUR3_28479, TRIUR3_28496, TRIUR3_28501, TRIUR3_28507, TRIUR3_28509, TRIUR3_28512, TRIUR3_28515, TRIUR3_28518, TRIUR3_28530,
TRIUR3_28533, TRIUR3_28536, TRIUR3_28544, TRIUR3_28552, TRIUR3_28553, TRIUR3_28554, TRIUR3_28555, TRIUR3_28561, TRIUR3_28569, TRIUR3_28570, TRIUR3_28579, TRIUR3_28580, TRIUR3_28581, TRIUR3_28582, TRIUR3_28587, TRIUR3_28590, TRIUR3_28598, TRIUR3_28604, TRIUR3_28606, TRIUR3_28608, TRIUR3_28615, TRIUR3_28616, TRIUR3_28621, TRIUR3_28623, TRIUR3_28630,
TRIUR3_28641, TRIUR3_28652, TRIUR3_28655, TRIUR3_28658, TRIUR3_28661, TRIUR3_28675, TRIUR3_28677, TRIUR3_28680, TRIUR3_28687, TRIUR3_28688, TRIUR3_28694, TRIUR3_28696, TRIUR3_28702, TRIUR3_28703, TRIUR3_28704, TRIUR3_28705, TRIUR3_28709, TRIUR3_28716, TRIUR3_28717, TRIUR3_28728, TRIUR3_28730, TRIUR3_28742, TRIUR3_28746, TRIUR3_28753, TRIUR3_28765,
TRIUR3_28767, TRIUR3_28776, TRIUR3_28779, TRIUR3_28782, TRIUR3_28786, TRIUR3_28792, TRIUR3_28802, TRIUR3_28808, TRIUR3_28820, TRIUR3_28826, TRIUR3_28829, TRIUR3_28832, TRIUR3_28833, TRIUR3_28836, TRIUR3_28837, TRIUR3_28840, TRIUR3_28844, TRIUR3_28854, TRIUR3_28863, TRIUR3_28867, TRIUR3_28873, TRIUR3_28877, TRIUR3_28879, TRIUR3_28882, TRIUR3_28889,
TRIUR3_28894, TRIUR3_28901, TRIUR3_28904, TRIUR3_28907, TRIUR3_28921, TRIUR3_28930, TRIUR3_28931, TRIUR3_28939, TRIUR3_28945, TRIUR3_28946, TRIUR3_28950, TRIUR3_28962, TRIUR3_28970, TRIUR3_28972, TRIUR3_28974, TRIUR3_28978, TRIUR3_28983, TRIUR3_28986, TRIUR3_28989, TRIUR3_28994, TRIUR3_28997, TRIUR3_29005, TRIUR3_29010, TRIUR3_29018, TRIUR3_29028,
TRIUR3_29034, TRIUR3_29043, TRIUR3_29045, TRIUR3_29046, TRIUR3_29049, TRIUR3_29051, TRIUR3_29052, TRIUR3_29053, TRIUR3_29059, TRIUR3_29063, TRIUR3_29065, TRIUR3_29071, TRIUR3_29080, TRIUR3_29091, TRIUR3_29103, TRIUR3_29109, TRIUR3_29118, TRIUR3_29127, TRIUR3_29130, TRIUR3_29138, TRIUR3_29142, TRIUR3_29153, TRIUR3_29155, TRIUR3_29161, TRIUR3_29179,
TRIUR3_29188, TRIUR3_29191, TRIUR3_29192, TRIUR3_29195, TRIUR3_29196, TRIUR3_29197, TRIUR3_29207, TRIUR3_29208, TRIUR3_29216, TRIUR3_29223, TRIUR3_29232, TRIUR3_29234, TRIUR3_29239, TRIUR3_29241, TRIUR3_29247, TRIUR3_29250, TRIUR3_29253, TRIUR3_29254, TRIUR3_29257, TRIUR3_29258, TRIUR3_29260, TRIUR3_29268, TRIUR3_29271, TRIUR3_29272, TRIUR3_29274,
TRIUR3_29275, TRIUR3_29295, TRIUR3_29303, TRIUR3_29306, TRIUR3_29322, TRIUR3_29324, TRIUR3_29332, TRIUR3_29335, TRIUR3_29343, TRIUR3_29351, TRIUR3_29352, TRIUR3_29361, TRIUR3_29363, TRIUR3_29368, TRIUR3_29372, TRIUR3_29377, TRIUR3_29380, TRIUR3_29384, TRIUR3_29386, TRIUR3_29389, TRIUR3_29397, TRIUR3_29402, TRIUR3_29403, TRIUR3_29406, TRIUR3_29407,
TRIUR3_29418, TRIUR3_29419, TRIUR3_29423, TRIUR3_29425, TRIUR3_29439, TRIUR3_29441, TRIUR3_29446, TRIUR3_29457, TRIUR3_29477, TRIUR3_29479, TRIUR3_29490, TRIUR3_29493, TRIUR3_29496, TRIUR3_29500, TRIUR3_29501, TRIUR3_29504, TRIUR3_29509, TRIUR3_29525, TRIUR3_29536, TRIUR3_29537, TRIUR3_29545, TRIUR3_29547, TRIUR3_29552, TRIUR3_29556, TRIUR3_29562,
TRIUR3_29576, TRIUR3_29581, TRIUR3_29583, TRIUR3_29588, TRIUR3_29603, TRIUR3_29605, TRIUR3_29608, TRIUR3_29618, TRIUR3_29670, TRIUR3_29675, TRIUR3_29681, TRIUR3_29682, TRIUR3_29685, TRIUR3_29696, TRIUR3_29697, TRIUR3_29703, TRIUR3_29712, TRIUR3_29733, TRIUR3_29742, TRIUR3_29744, TRIUR3_29745, TRIUR3_29746, TRIUR3_29749, TRIUR3_29756, TRIUR3_29763,
TRIUR3_29771, TRIUR3_29781, TRIUR3_29794, TRIUR3_29801, TRIUR3_29803, TRIUR3_29812, TRIUR3_29821, TRIUR3_29824, TRIUR3_29830, TRIUR3_29831, TRIUR3_29835, TRIUR3_29838, TRIUR3_29841, TRIUR3_29847, TRIUR3_29863, TRIUR3_29864, TRIUR3_29866, TRIUR3_29878, TRIUR3_29880, TRIUR3_29881, TRIUR3_29887, TRIUR3_29894, TRIUR3_29898, TRIUR3_29901, TRIUR3_29904,
TRIUR3_29907, TRIUR3_29908, TRIUR3_29911, TRIUR3_29915, TRIUR3_29917, TRIUR3_29921, TRIUR3_29922, TRIUR3_29928, TRIUR3_29937, TRIUR3_29939, TRIUR3_29940, TRIUR3_29941, TRIUR3_29946, TRIUR3_29949, TRIUR3_29964, TRIUR3_29966, TRIUR3_29967, TRIUR3_29969, TRIUR3_29974, TRIUR3_29976, TRIUR3_29987, TRIUR3_29999, TRIUR3_30000, TRIUR3_30004, TRIUR3_30019,
TRIUR3_30027, TRIUR3_30032, TRIUR3_30035, TRIUR3_30049, TRIUR3_30051, TRIUR3_30052, TRIUR3_30055, TRIUR3_30065, TRIUR3_30066, TRIUR3_30067, TRIUR3_30073, TRIUR3_30074, TRIUR3_30075, TRIUR3_30076, TRIUR3_30080, TRIUR3_30088, TRIUR3_30105, TRIUR3_30106, TRIUR3_30108, TRIUR3_30110, TRIUR3_30112, TRIUR3_30116, TRIUR3_30123, TRIUR3_30124, TRIUR3_30126,
TRIUR3_30130, TRIUR3_30136, TRIUR3_30139, TRIUR3_30143, TRIUR3_30148, TRIUR3_30162, TRIUR3_30166, TRIUR3_30174, TRIUR3_30178, TRIUR3_30179, TRIUR3_30184, TRIUR3_30187, TRIUR3_30197, TRIUR3_30198, TRIUR3_30200, TRIUR3_30207, TRIUR3_30210, TRIUR3_30219, TRIUR3_30220, TRIUR3_30226, TRIUR3_30228, TRIUR3_30233, TRIUR3_30256, TRIUR3_30260, TRIUR3_30261,
TRIUR3_30262, TRIUR3_30264, TRIUR3_30269, TRIUR3_30270, TRIUR3_30277, TRIUR3_30280, TRIUR3_30281, TRIUR3_30287, TRIUR3_30294, TRIUR3_30297, TRIUR3_30301, TRIUR3_30305, TRIUR3_30308, TRIUR3_30311, TRIUR3_30316, TRIUR3_30322, TRIUR3_30326, TRIUR3_30329, TRIUR3_30330, TRIUR3_30332, TRIUR3_30337, TRIUR3_30339, TRIUR3_30340, TRIUR3_30343, TRIUR3_30346,
TRIUR3_30353, TRIUR3_30356, TRIUR3_30375, TRIUR3_30380, TRIUR3_30381, TRIUR3_30390, TRIUR3_30392, TRIUR3_30393, TRIUR3_30398, TRIUR3_30400, TRIUR3_30415, TRIUR3_30419, TRIUR3_30420, TRIUR3_30421, TRIUR3_30437, TRIUR3_30439, TRIUR3_30443, TRIUR3_30446, TRIUR3_30449, TRIUR3_30450, TRIUR3_30451, TRIUR3_30453, TRIUR3_30462, TRIUR3_30465, TRIUR3_30466,
TRIUR3_30471, TRIUR3_30474, TRIUR3_30491, TRIUR3_30498, TRIUR3_30500, TRIUR3_30509, TRIUR3_30523, TRIUR3_30525, TRIUR3_30528, TRIUR3_30531, TRIUR3_30533, TRIUR3_30534, TRIUR3_30540, TRIUR3_30554, TRIUR3_30556, TRIUR3_30568, TRIUR3_30570, TRIUR3_30584, TRIUR3_30587, TRIUR3_30592, TRIUR3_30607, TRIUR3_30613, TRIUR3_30619, TRIUR3_30633, TRIUR3_30634,
TRIUR3_30638, TRIUR3_30639, TRIUR3_30667, TRIUR3_30669, TRIUR3_30673, TRIUR3_30676, TRIUR3_30677, TRIUR3_30680, TRIUR3_30686, TRIUR3_30693, TRIUR3_30694, TRIUR3_30700, TRIUR3_30703, TRIUR3_30710, TRIUR3_30712, TRIUR3_30716, TRIUR3_30722, TRIUR3_30726, TRIUR3_30742, TRIUR3_30748, TRIUR3_30757, TRIUR3_30771, TRIUR3_30774, TRIUR3_30779, TRIUR3_30783,
TRIUR3_30788, TRIUR3_30793, TRIUR3_30797, TRIUR3_30801, TRIUR3_30802, TRIUR3_30806, TRIUR3_30809, TRIUR3_30810, TRIUR3_30823, TRIUR3_30826, TRIUR3_30827, TRIUR3_30834, TRIUR3_30841, TRIUR3_30842, TRIUR3_30843, TRIUR3_30848, TRIUR3_30853, TRIUR3_30855, TRIUR3_30856, TRIUR3_30857, TRIUR3_30862, TRIUR3_30871, TRIUR3_30874, TRIUR3_30884, TRIUR3_30888,
TRIUR3_30890, TRIUR3_30891, TRIUR3_30895, TRIUR3_30900, TRIUR3_30903, TRIUR3_30906, TRIUR3_30914, TRIUR3_30916, TRIUR3_30920, TRIUR3_30939, TRIUR3_30943, TRIUR3_30944, TRIUR3_30947, TRIUR3_30953, TRIUR3_30955, TRIUR3_30957, TRIUR3_30958, TRIUR3_30960, TRIUR3_30962, TRIUR3_30969, TRIUR3_30975, TRIUR3_30976, TRIUR3_30980, TRIUR3_30991, TRIUR3_30996,
TRIUR3_30998, TRIUR3_31004, TRIUR3_31012, TRIUR3_31014, TRIUR3_31030, TRIUR3_31032, TRIUR3_31038, TRIUR3_31055, TRIUR3_31066, TRIUR3_31069, TRIUR3_31074, TRIUR3_31075, TRIUR3_31076, TRIUR3_31083, TRIUR3_31086, TRIUR3_31087, TRIUR3_31091, TRIUR3_31099, TRIUR3_31100, TRIUR3_31103, TRIUR3_31105, TRIUR3_31114, TRIUR3_31119, TRIUR3_31125, TRIUR3_31131,
TRIUR3_31144, TRIUR3_31152, TRIUR3_31154, TRIUR3_31159, TRIUR3_31162, TRIUR3_31164, TRIUR3_31167, TRIUR3_31172, TRIUR3_31185, TRIUR3_31205, TRIUR3_31213, TRIUR3_31221, TRIUR3_31224, TRIUR3_31225, TRIUR3_31227, TRIUR3_31229, TRIUR3_31247, TRIUR3_31249, TRIUR3_31250, TRIUR3_31263, TRIUR3_31267, TRIUR3_31269, TRIUR3_31272, TRIUR3_31273, TRIUR3_31283,
TRIUR3_31290, TRIUR3_31295, TRIUR3_31301, TRIUR3_31313, TRIUR3_31315, TRIUR3_31322, TRIUR3_31326, TRIUR3_31335, TRIUR3_31336, TRIUR3_31339, TRIUR3_31342, TRIUR3_31346, TRIUR3_31347, TRIUR3_31354, TRIUR3_31363, TRIUR3_31367, TRIUR3_31373, TRIUR3_31380, TRIUR3_31382, TRIUR3_31385, TRIUR3_31390, TRIUR3_31394, TRIUR3_31397, TRIUR3_31406, TRIUR3_31426,
TRIUR3_31434, TRIUR3_31435, TRIUR3_31437, TRIUR3_31438, TRIUR3_31441, TRIUR3_31444, TRIUR3_31450, TRIUR3_31452, TRIUR3_31454, TRIUR3_31461, TRIUR3_31462, TRIUR3_31467, TRIUR3_31476, TRIUR3_31477, TRIUR3_31480, TRIUR3_31490, TRIUR3_31500, TRIUR3_31506, TRIUR3_31513, TRIUR3_31522, TRIUR3_31528, TRIUR3_31537, TRIUR3_31543, TRIUR3_31548, TRIUR3_31558,
TRIUR3_31565, TRIUR3_31566, TRIUR3_31571, TRIUR3_31579, TRIUR3_31582, TRIUR3_31594, TRIUR3_31607, TRIUR3_31611, TRIUR3_31617, TRIUR3_31618, TRIUR3_31621, TRIUR3_31623, TRIUR3_31625, TRIUR3_31628, TRIUR3_31630, TRIUR3_31633, TRIUR3_31635, TRIUR3_31638, TRIUR3_31658, TRIUR3_31668, TRIUR3_31678, TRIUR3_31680, TRIUR3_31682, TRIUR3_31690, TRIUR3_31695,
TRIUR3_31706, TRIUR3_31715, TRIUR3_31716, TRIUR3_31719, TRIUR3_31723, TRIUR3_31726, TRIUR3_31727, TRIUR3_31739, TRIUR3_31741, TRIUR3_31742, TRIUR3_31746, TRIUR3_31749, TRIUR3_31760, TRIUR3_31765, TRIUR3_31772, TRIUR3_31783, TRIUR3_31786, TRIUR3_31795, TRIUR3_31803, TRIUR3_31809, TRIUR3_31813, TRIUR3_31814, TRIUR3_31821, TRIUR3_31824, TRIUR3_31839,
TRIUR3_31841, TRIUR3_31842, TRIUR3_31846, TRIUR3_31847, TRIUR3_31858, TRIUR3_31861, TRIUR3_31864, TRIUR3_31867, TRIUR3_31868, TRIUR3_31872, TRIUR3_31874, TRIUR3_31886, TRIUR3_31887, TRIUR3_31888, TRIUR3_31894, TRIUR3_31897, TRIUR3_31905, TRIUR3_31917, TRIUR3_31923, TRIUR3_31924, TRIUR3_31926, TRIUR3_31936, TRIUR3_31942, TRIUR3_31943, TRIUR3_31946,
TRIUR3_31948, TRIUR3_31949, TRIUR3_31957, TRIUR3_31958, TRIUR3_31961, TRIUR3_31967, TRIUR3_31977, TRIUR3_31985, TRIUR3_31990, TRIUR3_31993, TRIUR3_31995, TRIUR3_32000, TRIUR3_32003, TRIUR3_32007, TRIUR3_32013, TRIUR3_32014, TRIUR3_32015, TRIUR3_32034, TRIUR3_32037, TRIUR3_32039, TRIUR3_32042, TRIUR3_32045, TRIUR3_32050, TRIUR3_32051, TRIUR3_32058,
TRIUR3_32060, TRIUR3_32061, TRIUR3_32063, TRIUR3_32069, TRIUR3_32070, TRIUR3_32072, TRIUR3_32073, TRIUR3_32076, TRIUR3_32077, TRIUR3_32079, TRIUR3_32103, TRIUR3_32110, TRIUR3_32111, TRIUR3_32115, TRIUR3_32116, TRIUR3_32117, TRIUR3_32122, TRIUR3_32126, TRIUR3_32135, TRIUR3_32141, TRIUR3_32144, TRIUR3_32146, TRIUR3_32155, TRIUR3_32156, TRIUR3_32160,
TRIUR3_32169, TRIUR3_32177, TRIUR3_32183, TRIUR3_32186, TRIUR3_32190, TRIUR3_32198, TRIUR3_32204, TRIUR3_32208, TRIUR3_32218, TRIUR3_32220, TRIUR3_32224, TRIUR3_32226, TRIUR3_32228, TRIUR3_32234, TRIUR3_32238, TRIUR3_32242, TRIUR3_32243, TRIUR3_32246, TRIUR3_32251, TRIUR3_32262, TRIUR3_32264, TRIUR3_32266, TRIUR3_32286, TRIUR3_32288, TRIUR3_32294,
TRIUR3_32298, TRIUR3_32300, TRIUR3_32303, TRIUR3_32307, TRIUR3_32314, TRIUR3_32329, TRIUR3_32335, TRIUR3_32336, TRIUR3_32338, TRIUR3_32341, TRIUR3_32349, TRIUR3_32350, TRIUR3_32353, TRIUR3_32356, TRIUR3_32357, TRIUR3_32358, TRIUR3_32360, TRIUR3_32363, TRIUR3_32368, TRIUR3_32372, TRIUR3_32381, TRIUR3_32389, TRIUR3_32393, TRIUR3_32397, TRIUR3_32402,
TRIUR3_32403, TRIUR3_32409, TRIUR3_32410, TRIUR3_32411, TRIUR3_32418, TRIUR3_32424, TRIUR3_32425, TRIUR3_32427, TRIUR3_32429, TRIUR3_32438, TRIUR3_32452, TRIUR3_32455, TRIUR3_32457, TRIUR3_32463, TRIUR3_32466, TRIUR3_32471, TRIUR3_32473, TRIUR3_32476, TRIUR3_32495, TRIUR3_32496, TRIUR3_32498, TRIUR3_32506, TRIUR3_32507, TRIUR3_32515, TRIUR3_32518,
TRIUR3_32519, TRIUR3_32521, TRIUR3_32523, TRIUR3_32527, TRIUR3_32528, TRIUR3_32534, TRIUR3_32535, TRIUR3_32536, TRIUR3_32537, TRIUR3_32538, TRIUR3_32539, TRIUR3_32548, TRIUR3_32561, TRIUR3_32563, TRIUR3_32569, TRIUR3_32571, TRIUR3_32578, TRIUR3_32579, TRIUR3_32586, TRIUR3_32594, TRIUR3_32596, TRIUR3_32601, TRIUR3_32605, TRIUR3_32614, TRIUR3_32621,
TRIUR3_32623, TRIUR3_32629, TRIUR3_32632, TRIUR3_32638, TRIUR3_32639, TRIUR3_32644, TRIUR3_32646, TRIUR3_32648, TRIUR3_32654, TRIUR3_32661, TRIUR3_32665, TRIUR3_32667, TRIUR3_32679, TRIUR3_32680, TRIUR3_32681, TRIUR3_32684, TRIUR3_32685, TRIUR3_32688, TRIUR3_32692, TRIUR3_32700, TRIUR3_32702, TRIUR3_32705, TRIUR3_32709, TRIUR3_32714, TRIUR3_32716,
TRIUR3_32719, TRIUR3_32721, TRIUR3_32733, TRIUR3_32735, TRIUR3_32737, TRIUR3_32739, TRIUR3_32758, TRIUR3_32775, TRIUR3_32782, TRIUR3_32784, TRIUR3_32791, TRIUR3_32797, TRIUR3_32804, TRIUR3_32806, TRIUR3_32816, TRIUR3_32832, TRIUR3_32847, TRIUR3_32848, TRIUR3_32858, TRIUR3_32863, TRIUR3_32864, TRIUR3_32866, TRIUR3_32868, TRIUR3_32872, TRIUR3_32874,
TRIUR3_32877, TRIUR3_32879, TRIUR3_32880, TRIUR3_32883, TRIUR3_32884, TRIUR3_32888, TRIUR3_32893, TRIUR3_32894, TRIUR3_32896, TRIUR3_32897, TRIUR3_32905, TRIUR3_32907, TRIUR3_32910, TRIUR3_32917, TRIUR3_32920, TRIUR3_32921, TRIUR3_32922, TRIUR3_32923, TRIUR3_32924, TRIUR3_32931, TRIUR3_32935, TRIUR3_32944, TRIUR3_32945, TRIUR3_32946, TRIUR3_32947,
TRIUR3_32953, TRIUR3_32957, TRIUR3_32960, TRIUR3_32971, TRIUR3_32975, TRIUR3_32978, TRIUR3_32984, TRIUR3_32986, TRIUR3_32991, TRIUR3_33000, TRIUR3_33007, TRIUR3_33014, TRIUR3_33015, TRIUR3_33024, TRIUR3_33060, TRIUR3_33081, TRIUR3_33083, TRIUR3_33084, TRIUR3_33093, TRIUR3_33094, TRIUR3_33096, TRIUR3_33102, TRIUR3_33103, TRIUR3_33110, TRIUR3_33117,
TRIUR3_33123, TRIUR3_33125, TRIUR3_33130, TRIUR3_33133, TRIUR3_33142, TRIUR3_33145, TRIUR3_33154, TRIUR3_33157, TRIUR3_33162, TRIUR3_33163, TRIUR3_33176, TRIUR3_33188, TRIUR3_33195, TRIUR3_33196, TRIUR3_33200, TRIUR3_33202, TRIUR3_33204, TRIUR3_33212, TRIUR3_33214, TRIUR3_33222, TRIUR3_33224, TRIUR3_33233, TRIUR3_33235, TRIUR3_33240, TRIUR3_33254,
TRIUR3_33257, TRIUR3_33265, TRIUR3_33268, TRIUR3_33277, TRIUR3_33284, TRIUR3_33285, TRIUR3_33286, TRIUR3_33288, TRIUR3_33296, TRIUR3_33297, TRIUR3_33313, TRIUR3_33315, TRIUR3_33316, TRIUR3_33325, TRIUR3_33327, TRIUR3_33342, TRIUR3_33349, TRIUR3_33350, TRIUR3_33355, TRIUR3_33358, TRIUR3_33361, TRIUR3_33364, TRIUR3_33368, TRIUR3_33369, TRIUR3_33372,
TRIUR3_33373, TRIUR3_33377, TRIUR3_33384, TRIUR3_33388, TRIUR3_33390, TRIUR3_33394, TRIUR3_33400, TRIUR3_33401, TRIUR3_33410, TRIUR3_33412, TRIUR3_33416, TRIUR3_33424, TRIUR3_33428, TRIUR3_33436, TRIUR3_33440, TRIUR3_33441, TRIUR3_33451, TRIUR3_33453, TRIUR3_33465, TRIUR3_33474, TRIUR3_33484, TRIUR3_33493, TRIUR3_33494, TRIUR3_33496, TRIUR3_33499,
TRIUR3_33501, TRIUR3_33502, TRIUR3_33506, TRIUR3_33507, TRIUR3_33512, TRIUR3_33514, TRIUR3_33517, TRIUR3_33529, TRIUR3_33530, TRIUR3_33536, TRIUR3_33540, TRIUR3_33541, TRIUR3_33546, TRIUR3_33553, TRIUR3_33556, TRIUR3_33557, TRIUR3_33561, TRIUR3_33562, TRIUR3_33563, TRIUR3_33576, TRIUR3_33579, TRIUR3_33583, TRIUR3_33584, TRIUR3_33594, TRIUR3_33609,
TRIUR3_33610, TRIUR3_33613, TRIUR3_33617, TRIUR3_33632, TRIUR3_33633, TRIUR3_33634, TRIUR3_33635, TRIUR3_33642, TRIUR3_33651, TRIUR3_33653, TRIUR3_33656, TRIUR3_33659, TRIUR3_33661, TRIUR3_33667, TRIUR3_33670, TRIUR3_33671, TRIUR3_33680, TRIUR3_33682, TRIUR3_33686, TRIUR3_33689, TRIUR3_33693, TRIUR3_33695, TRIUR3_33696, TRIUR3_33699, TRIUR3_33700,
TRIUR3_33709, TRIUR3_33710, TRIUR3_33712, TRIUR3_33713, TRIUR3_33719, TRIUR3_33720, TRIUR3_33731, TRIUR3_33733, TRIUR3_33737, TRIUR3_33739, TRIUR3_33741, TRIUR3_33743, TRIUR3_33752, TRIUR3_33761, TRIUR3_33766, TRIUR3_33771, TRIUR3_33774, TRIUR3_33775, TRIUR3_33778, TRIUR3_33781, TRIUR3_33782, TRIUR3_33784, TRIUR3_33793, TRIUR3_33796, TRIUR3_33797,
TRIUR3_33805, TRIUR3_33806, TRIUR3_33810, TRIUR3_33834, TRIUR3_33836, TRIUR3_33847, TRIUR3_33850, TRIUR3_33856, TRIUR3_33872, TRIUR3_33874, TRIUR3_33877, TRIUR3_33891, TRIUR3_33903, TRIUR3_33907, TRIUR3_33916, TRIUR3_33924, TRIUR3_33928, TRIUR3_33936, TRIUR3_33937, TRIUR3_33946, TRIUR3_33949, TRIUR3_33953, TRIUR3_33954, TRIUR3_33958, TRIUR3_33960,
TRIUR3_33969, TRIUR3_33970, TRIUR3_33971, TRIUR3_33974, TRIUR3_33986, TRIUR3_33987, TRIUR3_33998, TRIUR3_34002, TRIUR3_34003, TRIUR3_34011, TRIUR3_34012, TRIUR3_34013, TRIUR3_34022, TRIUR3_34030, TRIUR3_34036, TRIUR3_34039, TRIUR3_34049, TRIUR3_34055, TRIUR3_34060, TRIUR3_34062, TRIUR3_34066, TRIUR3_34067, TRIUR3_34068, TRIUR3_34069, TRIUR3_34078,
TRIUR3_34079, TRIUR3_34089, TRIUR3_34093, TRIUR3_34104, TRIUR3_34106, TRIUR3_34111, TRIUR3_34112, TRIUR3_34114, TRIUR3_34116, TRIUR3_34124, TRIUR3_34129, TRIUR3_34141, TRIUR3_34142, TRIUR3_34150, TRIUR3_34153, TRIUR3_34154, TRIUR3_34159, TRIUR3_34160, TRIUR3_34172, TRIUR3_34191, TRIUR3_34201, TRIUR3_34223, TRIUR3_34225, TRIUR3_34235, TRIUR3_34236,
TRIUR3_34239, TRIUR3_34240, TRIUR3_34246, TRIUR3_34252, TRIUR3_34257, TRIUR3_34260, TRIUR3_34261, TRIUR3_34270, TRIUR3_34276, TRIUR3_34286, TRIUR3_34294, TRIUR3_34296, TRIUR3_34302, TRIUR3_34309, TRIUR3_34311, TRIUR3_34318, TRIUR3_34322, TRIUR3_34330, TRIUR3_34336, TRIUR3_34345, TRIUR3_34348, TRIUR3_34356, TRIUR3_34360, TRIUR3_34364, TRIUR3_34372,
TRIUR3_34374, TRIUR3_34375, TRIUR3_34383, TRIUR3_34392, TRIUR3_34398, TRIUR3_34401, TRIUR3_34402, TRIUR3_34404, TRIUR3_34417, TRIUR3_34420, TRIUR3_34421, TRIUR3_34424, TRIUR3_34427, TRIUR3_34428, TRIUR3_34429, TRIUR3_34435, TRIUR3_34436, TRIUR3_34439, TRIUR3_34440, TRIUR3_34445, TRIUR3_34453, TRIUR3_34463, TRIUR3_34467, TRIUR3_34469, TRIUR3_34476,
TRIUR3_34482, TRIUR3_34485, TRIUR3_34492, TRIUR3_34499, TRIUR3_34501, TRIUR3_34505, TRIUR3_34509, TRIUR3_34512, TRIUR3_34517, TRIUR3_34520, TRIUR3_34525, TRIUR3_34527, TRIUR3_34530, TRIUR3_34538, TRIUR3_34551, TRIUR3_34555, TRIUR3_34563, TRIUR3_34566, TRIUR3_34567, TRIUR3_34571, TRIUR3_34573, TRIUR3_34575, TRIUR3_34576, TRIUR3_34580, TRIUR3_34584,
TRIUR3_34588, TRIUR3_34601, TRIUR3_34605, TRIUR3_34610, TRIUR3_34612, TRIUR3_34620, TRIUR3_34623, TRIUR3_34624, TRIUR3_34627, TRIUR3_34634, TRIUR3_34636, TRIUR3_34644, TRIUR3_34648, TRIUR3_34655, TRIUR3_34668, TRIUR3_34669, TRIUR3_34675, TRIUR3_34685, TRIUR3_34688, TRIUR3_34700, TRIUR3_34706, TRIUR3_34707, TRIUR3_34708, TRIUR3_34711, TRIUR3_34713,
TRIUR3_34715, TRIUR3_34727, TRIUR3_34728, TRIUR3_34730, TRIUR3_34734, TRIUR3_34739, TRIUR3_34748, TRIUR3_34751, TRIUR3_34755, TRIUR3_34756, TRIUR3_34764, TRIUR3_34765, TRIUR3_34766, TRIUR3_34767, TRIUR3_34768, TRIUR3_34773, TRIUR3_34780, TRIUR3_34789, TRIUR3_34796, TRIUR3_34798, TRIUR3_34804, TRIUR3_34806, TRIUR3_34815, TRIUR3_34819, TRIUR3_34827,
TRIUR3_34828, TRIUR3_34835, TRIUR3_34843, TRIUR3_34852, TRIUR3_34855, TRIUR3_34856, TRIUR3_34859, TRIUR3_34861, TRIUR3_34865, TRIUR3_34878, TRIUR3_34879, TRIUR3_34880, TRIUR3_34881, TRIUR3_34895, TRIUR3_34896, TRIUR3_34902, TRIUR3_34907, TRIUR3_34909, TRIUR3_34910, TRIUR3_34914, TRIUR3_34915, TRIUR3_34927, TRIUR3_34933, TRIUR3_34934, TRIUR3_34942,
TRIUR3_34943, TRIUR3_34946, TRIUR3_34953, TRIUR3_34959, TRIUR3_34962, TRIUR3_34964, TRIUR3_34986, TRIUR3_34988, TRIUR3_35000, TRIUR3_35003, TRIUR3_35007, TRIUR3_35022, TRIUR3_35023, TRIUR3_35029, TRIUR3_35030, TRIUR3_35033, TRIUR3_35037, TRIUR3_35042, TRIUR3_35044, TRIUR3_35047, TRIUR3_35048, TRIUR3_35052, TRIUR3_35055, TRIUR3_35057, TRIUR3_35060,
TRIUR3_35076, TRIUR3_35079, TRIUR3_35088, TRIUR3_35089, TRIUR3_35091, TRIUR3_35097, TRIUR3_35103, TRIUR3_35105, TRIUR3_35107, TRIUR3_35109, TRIUR3_35110, TRIUR3_35116, TRIUR3_35120, TRIUR3_35128, TRIUR3_35131, TRIUR3_35135, TRIUR3_35139, TRIUR3_35144, TRIUR3_35145, TRIUR3_35147, TRIUR3_35153, TRIUR3_35157, TRIUR3_35161, TRIUR3_35179, TRIUR3_35180,
TRIUR3_35183, TRIUR3_35185, TRIUR3_35190, TRIUR3_35198, TRIUR3_35209, TRIUR3_35210, TRIUR3_35212, TRIUR3_35214, TRIUR3_35220, TRIUR3_35222, TRIUR3_35224, TRIUR3_35231, TRIUR3_35233, TRIUR3_35234, TRIUR3_35238, TRIUR3_35242, TRIUR3_35243, TRIUR3_35248, TRIUR3_35256, TRIUR3_35260, TRIUR3_35265, TRIUR3_35266, TRIUR3_35277, TRIUR3_35283, TRIUR3_35284,
TRIUR3_35286, TRIUR3_35289, TRIUR3_35295, TRIUR3_35303, TRIUR3_35306, TRIUR3_35312, TRIUR3_35314, TRIUR3_35318, TRIUR3_35340, TRIUR3_35343, TRIUR3_35348, TRIUR3_35357, TRIUR3_35362, TRIUR3_35364, TRIUR3_35367, TRIUR3_35369, TRIUR3_35370, TRIUR3_35372, TRIUR3_35379, TRIUR3_35380, TRIUR3_35385, TRIUR3_35392, TRIUR3_35393, TRIUR3_35398, TRIUR3_35406,
TRIUR3_35407, TRIUR3_35410, TRIUR3_35417, TRIUR3_35421, TRIUR3_35425, TRIUR3_35430, TRIUR3_35437, TRIUR3_35438, TRIUR3_35445, TRIUR3_35446, TRIUR3_35448, TRIUR3_35454, TRIUR3_35455, TRIUR3_35460, TRIUR3_35473
